Pathway: Terpenoid backbone biosynthesis - Haliangium ochraceum
KEGG pathway hoh00900
Organism: Haliangium ochraceum (Prokaryotes > Bacteria > Myxococcota > Haliangium)
Projected from a reference pathway through KEGG orthologs, so not all of it need apply to this organism.
Class: Metabolism > Metabolism of terpenoids and polyketides

Terpenoids, also known as isoprenoids, are a large class of natural products consisting of isoprene (C5) units. There are two biosynthetic pathways, the mevalonate pathway and the non-mevalonate pathway or the MEP/DOXP pathway, for the terpenoid building blocks: isopentenyl diphosphate (IPP) and dimethylallyl diphosphate (DMAPP). The action of prenyltransferases then generates higher-order building blocks: geranyl diphosphate (GPP), farsenyl diphosphate (FPP), and geranylgeranyl diphosphate (GGPP), which are the precursors of monoterpenoids (C10), sesquiterpenoids (C15), and diterpenoids (C20), respectively. Condensation of these building blocks gives rise to the precursors of sterols (C30) and carotenoids (C40). The MEP/DOXP pathway is absent in higher animals and fungi, but in green plants the MEP/DOXP and mevalonate pathways co-exist in separate cellular compartments. The MEP/DOXP pathway, operating in the plastids, is responsible for the formation of essential oil monoterpenes and linalyl acetate, some sesquiterpenes, diterpenes, and carotenoids and phytol. The mevalonate pathway, operating in the cytosol, gives rise to triterpenes, sterols, and most sesquiterpenes.

C10-C20 isoprenoid biosynthesis, bacteria (module M00364, complete in this genome):
(1) Dimethylallyl diphosphate + Isopentenyl diphosphate => Geranyl diphosphate. Dimethylallyl diphosphate + Isopentenyl diphosphate <=> Diphosphate + Geranyl diphosphate (R01658, EC 2.5.1.1). Catalysed by geranylgeranyl diphosphate synthase, type II: Hoch_5911.
(2) Geranyl diphosphate + Isopentenyl diphosphate => trans,trans-Farnesyl diphosphate. Geranyl diphosphate + Isopentenyl diphosphate <=> Diphosphate + trans,trans-Farnesyl diphosphate (R02003, EC 2.5.1.10). Catalysed by geranylgeranyl diphosphate synthase, type II: Hoch_5911.
(3) trans,trans-Farnesyl diphosphate + Isopentenyl diphosphate => Geranylgeranyl diphosphate. trans,trans-Farnesyl diphosphate + Isopentenyl diphosphate <=> Diphosphate + Geranylgeranyl diphosphate (R02061, EC 2.5.1.29). Catalysed by geranylgeranyl diphosphate synthase, type II: Hoch_5911.

C5 isoprenoid biosynthesis, mevalonate pathway (module M00095, partly present):
(1) Acetyl-CoA <=> Acetoacetyl-CoA. 2 Acetyl-CoA <=> CoA + Acetoacetyl-CoA (R00238, EC 2.3.1.9). Catalysed by acetyl-CoA C-acetyltransferase: Hoch_1657, Hoch_3781, Hoch_4631.
(2) Acetoacetyl-CoA + Acetyl-CoA => (S)-3-Hydroxy-3-methylglutaryl-CoA. (S)-3-Hydroxy-3-methylglutaryl-CoA + CoA <=> Acetyl-CoA + H2O + Acetoacetyl-CoA (R01978, EC 2.3.3.10). Catalysed by hydroxymethylglutaryl-CoA synthase: Hoch_1179, Hoch_4396.
(3) (S)-3-Hydroxy-3-methylglutaryl-CoA => (R)-Mevalonate. Reaction R02082. No gene is listed for this step.
(4) (R)-Mevalonate => (R)-5-Phosphomevalonate. ATP + (R)-Mevalonate <=> ADP + (R)-5-Phosphomevalonate (R02245, EC 2.7.1.36). Catalysed by mevalonate kinase: Hoch_3409.
(5) (R)-5-Phosphomevalonate => (R)-5-Diphosphomevalonate. ATP + (R)-5-Phosphomevalonate <=> ADP + (R)-5-Diphosphomevalonate (R03245, EC 2.7.4.2). Catalysed by phosphomevalonate kinase: Hoch_3407.
(6) (R)-5-Diphosphomevalonate => Isopentenyl diphosphate. ATP + (R)-5-Diphosphomevalonate <=> ADP + Orthophosphate + Isopentenyl diphosphate + CO2 (R01121, EC 4.1.1.33). Catalysed by diphosphomevalonate decarboxylase: Hoch_3408.
(7) Isopentenyl diphosphate <=> Dimethylallyl diphosphate (R01123, EC 5.3.3.2). Catalysed by isopentenyl-diphosphate Delta-isomerase: Hoch_3410.

Further reactions:
  (S)-3-Hydroxy-3-methylglutaryl-CoA <=> (R)-Mevalonate. (R)-Mevalonate + CoA + 2 NAD+ <=> (S)-3-Hydroxy-3-methylglutaryl-CoA + 2 NADH + 2 H+ (R02081, EC 1.1.1.88). Catalysed by hydroxymethylglutaryl-CoA reductase: Hoch_3406, Hoch_5714.
  trans,trans-Farnesyl diphosphate => di-trans,poly-cis-Undecaprenyl diphosphate. trans,trans-Farnesyl diphosphate + 8 Isopentenyl diphosphate <=> di-trans,poly-cis-Undecaprenyl diphosphate + 8 Diphosphate (R06447, EC 2.5.1.31). Catalysed by undecaprenyl diphosphate synthase: Hoch_0486.
  trans,trans-Farnesyl diphosphate => all-trans-Octaprenyl diphosphate. trans,trans-Farnesyl diphosphate + 5 Isopentenyl diphosphate <=> all-trans-Octaprenyl diphosphate + 5 Diphosphate (R09248, EC 2.5.1.90). Catalysed by octaprenyl-diphosphate synthase: Hoch_5713.

Modules complete in this genome:
  C10-C20 isoprenoid biosynthesis, bacteria (M00364)
